Organism: Brassica napus
Source: MapMan bin assignment (PLAZA 5.0)

Genes assigned to this bin (10):
C02p42660 C02p64280 A04p17150 C04p51970 C07p62710 A06p32520 A02p44050 C03p60020 A02p26980 A03p65690

MapMan bin: External stimuli response > gravity > sensing and signalling > ubiquitin protein ligase (WAV3)
Identifier: 26.3.1.6
Parent bin: External stimuli response > gravity > sensing and signalling
